Organism: Acer truncatum
Source: MapMan bin assignment (PLAZA 5.0)

Genes assigned to this bin (3):
- Atru.BG.103.p
- Atru.chr3.1245
- Atru.chr3.2443

MapMan bin: Cell wall organisation > cell wall proteins > hydroxyproline-rich glycoprotein activities > extensin activities > extensin glycosylation > extensin serine O-alpha-galactosyltransferase
Identifier: 21.4.1.3.3.1
Parent bin: Cell wall organisation > cell wall proteins > hydroxyproline-rich glycoprotein activities > extensin activities > extensin glycosylation
